# Geothrix sp. PMB-07

Carbohydrate-active enzymes of this genome, by CAZy family (locus or protein name [GenBank protein]).
Taxonomy ID: 3068640
Lineage: cellular organisms; Bacteria; Pseudomonadati; Acidobacteriota; Holophagae; Holophagales; Holophagaceae; Geothrix; unclassified Geothrix
Glycoside Hydrolases (GH) in 45 proteins; GlycosylTransferases (GT) in 34 proteins; Polysaccharide Lyases (PL) in 1 proteins; Carbohydrate Esterases (CE) in 1 proteins; Carbohydrate-Binding Modules (CBM) in 5 proteins

GH2
  Q9293_14400 [WLT30907.1]
  Q9293_09020 [WLT33466.1]
  Q9293_14405 [WLT30908.1]
  Q9293_14945 [WLT31013.1]
GH3
  Q9293_03345 [WLT32369.1]
  Q9293_14155 [WLT30860.1]
  Q9293_03320 (BglX) [WLT32364.1]
GH5
  Q9293_03330 [WLT32366.1]
GH9+GH18
  Q9293_16125 [WLT31244.1]
GH13
  Q9293_16260 (GlgB) [WLT31271.1]
GH13+GHnc
  Q9293_16225 [WLT31264.1]
GH18
  Q9293_14850 [WLT30994.1]
  Q9293_08080 (fragment) [WLT33282.1]
  Q9293_03380 [WLT32376.1]
GH19
  Q9293_12240 [WLT30485.1]
GH20
  Q9293_08905 [WLT33443.1]
  Q9293_14955 [WLT31015.1]
  Q9293_13200 [WLT30671.1]
GH23
  Q9293_05880 [WLT32859.1]
  Q9293_00575 [WLT31831.1]
GH23+CBM50+CBM50+CBM50
  Q9293_08820 [WLT33427.1]
GH30
  Q9293_03325 [WLT32365.1]
  Q9293_14395 [WLT30906.1]
GH35
  Q9293_13195 [WLT30670.1]
GH36
  Q9293_18025 [WLT31605.1]
  Q9293_02665 [WLT32236.1]
  Q9293_14665 [WLT30957.1]
GH42
  Q9293_18095 [WLT31619.1]
GH44
  Q9293_03385 (fragment) [WLT32377.1]
GH51
  Q9293_14645 [WLT30953.1]
GH63
  Q9293_18055 [WLT31611.1]
GH79
  Q9293_00950 [WLT31901.1]
GH92
  Q9293_15275 [WLT31078.1]
  Q9293_02880 [WLT32277.1]
  Q9293_02900 [WLT32281.1]
  Q9293_11980 [WLT30436.1]
GH108
  Q9293_05015 [WLT32693.1]
GH109
  Q9293_13240 [WLT30679.1]
GH113
  Q9293_03270 [WLT32354.1]
GH125
  Q9293_15285 [WLT31080.1]
GH127
  Q9293_14655 [WLT30955.1]
GH130
  Q9293_02910 [WLT32283.1]
GH146
  Q9293_14650 [WLT30954.1]
GT2
  Q9293_11175 [WLT30279.1]
  Q9293_16535 [WLT31325.1]
  Q9293_18330 [WLT31664.1]
  Q9293_12850 [WLT30604.1]
  Q9293_09315 [WLT33519.1]
  Q9293_07870 [WLT33240.1]
GT4
  Q9293_08985 (BshA) [WLT33459.1]
  Q9293_16475 [WLT31314.1]
  Q9293_09795 [WLT30007.1]
  Q9293_00360 (AsnB) [WLT31789.1]
  Q9293_09790 [WLT30006.1]
  Q9293_02905 [WLT32282.1]
GT5
  Q9293_16285 (GlgA) [WLT31276.1]
GT9
  Q9293_07845 [WLT33235.1]
  Q9293_12670 [WLT30570.1]
  Q9293_05905 [WLT32864.1]
GT14
  Q9293_05655 [WLT32818.1]
GT19
  Q9293_05540 (LpxB) [WLT32795.1]
GT28
  Q9293_06575 [WLT32988.1]
GT30
  Q9293_11555 [WLT30354.1]
GT32
  Q9293_00350 [WLT31787.1]
GT35
  Q9293_06505 [WLT32974.1]
  Q9293_16265 (GlgP) (fragment) [WLT31272.1]
GT41
  Q9293_00435 [WLT31804.1]
GT51
  Q9293_09610 (MtgA) [WLT29970.1]
  Q9293_05175 [WLT33558.1]
  Q9293_14760 [WLT30976.1]
  Q9293_11025 [WLT30250.1]
GTnc
  Q9293_07865 [WLT33239.1]
  Q9293_07840 [WLT33234.1]
  Q9293_07165 [WLT33100.1]
  Q9293_01740 [WLT32053.1]
GTnc+GT4
  Q9293_00425 [WLT31802.1]
PL14
  Q9293_11690 [WLT30381.1]
CE11
  Q9293_10235 (LpxC) [WLT30094.1]
CBM50
  Q9293_17250 [WLT31459.1]
  Q9293_04835 [WLT32658.1]
CBMnc
  Q9293_12010 [WLT30442.1]
  Q9293_14130 [WLT30855.1]